D-ribose degradation in Brevibacterium casei S18

Class: Carbohydrate metabolism. Proteins placed by automatic annotation (unreviewed entries).

Sub-pathway: D-ribose 5-phosphate from beta-D-ribopyranose
Step 2 of 2: ribokinase (EC 2.7.1.15). Genes: rbsK (C272_11931, K9AXK4)
  D-ribose + ATP = D-ribose 5-phosphate + ADP + H(+) [RHEA:13697]
